Organism: Psychroflexus aurantiacus. Proteins placed by automatic annotation (unreviewed entries).

Member: aldose 1-epimerase (EC 5.1.3.3). Genes: G3567_06640 (A0A6B3R8H3)
  alpha-D-glucose = beta-D-glucose [RHEA:10264]

Pathway: hexose metabolism (carbohydrate metabolism) in Psychroflexus aurantiacus.
